A KEGG organism pathway
Organism: Actinacidiphila glaucinigra (Prokaryotes > Bacteria > Actinomycetota > Actinacidiphila)
Genes are placed on KEGG's reference pathway by orthology. The organism may not use every step.

Reaction sequence 1 (genes listed for only part of it)
1) L-Lysine => 5-Aminopentanamide. L-Lysine + Oxygen <=> 5-Aminopentanamide + CO2 + H2O (R00449, EC 1.13.12.2). Catalysed by lysine 2-monooxygenase: OIE69_32355.
2) 5-Aminopentanamide => 5-Aminopentanoate. 5-Aminopentanamide + H2O <=> 5-Aminopentanoate + Ammonia (R02273, EC 3.5.1.30). Catalysed by 5-aminopentanamidase: OIE69_32350.
3) 5-Aminopentanoate <=> 5-Oxopentanoate. 5-Aminopentanoate + 2-Oxoglutarate <=> 5-Oxopentanoate + L-Glutamate (R02274, EC 2.6.1.48). Catalysed by 4-aminobutyrate aminotransferase / (S)-3-amino-2-methylpropionate transaminase / 5-aminovalerate transaminase: gabT (OIE69_13330).
4) 5-Oxopentanoate <=> Glutarate. 5-Oxopentanoate + NAD+ + H2O <=> Glutarate + NADH + H+ (R02401, EC 1.2.1.20). Catalysed by succinate-semialdehyde dehydrogenase / glutarate-semialdehyde dehydrogenase: OIE69_10040, OIE69_10600, OIE69_17365, OIE69_25155, OIE69_42340.
5) Glutarate + 2-Oxoglutarate => (S)-2-Hydroxyglutarate + Succinate. Reaction R12216. No gene is listed for this step.
6) (S)-2-Hydroxyglutarate => 2-Oxoglutarate. (S)-2-Hydroxyglutarate + Quinone <=> 2-Oxoglutarate + Hydroquinone (R12217, EC 1.1.5.13). Catalysed by (S)-2-hydroxyglutarate dehydrogenase: lhgO (OIE69_22090).
7) From the product of step 4: Glutarate => Glutaryl-CoA. Reaction R13035. No gene is listed for this step.
8) Glutaryl-CoA => Crotonoyl-CoA. Glutaryl-CoA + Electron-transferring flavoprotein <=> Crotonoyl-CoA + Reduced electron-transferring flavoprotein + CO2 (R02488, EC 1.3.8.6). Catalysed by glutaryl-CoA dehydrogenase: OIE69_30590.
9) Crotonoyl-CoA => (S)-3-Hydroxybutanoyl-CoA. (S)-3-Hydroxybutanoyl-CoA <=> Crotonoyl-CoA + H2O (R03026, EC 4.2.1.17). Catalysed by enoyl-CoA hydratase: OIE69_14335; 3-hydroxyacyl-CoA dehydrogenase / enoyl-CoA hydratase / 3-hydroxybutyryl-CoA epimerase: OIE69_06840.
10) (S)-3-Hydroxybutanoyl-CoA <=> Acetoacetyl-CoA. (S)-3-Hydroxybutanoyl-CoA + NAD+ <=> Acetoacetyl-CoA + NADH + H+ (R01975, EC 1.1.1.35). Catalysed by 3-hydroxyacyl-CoA dehydrogenase / enoyl-CoA hydratase / 3-hydroxybutyryl-CoA epimerase: OIE69_06840.
11) Acetoacetyl-CoA => Acetyl-CoA. 2 Acetyl-CoA <=> CoA + Acetoacetyl-CoA (R00238, EC 2.3.1.9). Catalysed by acetyl-CoA C-acetyltransferase: OIE69_06845, OIE69_14590, OIE69_24115, OIE69_33095, OIE69_40260.

Further reactions
- Enzyme N6-(dihydrolipoyl)lysine => Enzyme N6-(lipoyl)lysine. Enzyme N6-(dihydrolipoyl)lysine + NAD+ <=> Enzyme N6-(lipoyl)lysine + NADH + H+ (R07618, EC 1.8.1.4). Catalysed by dihydrolipoyl dehydrogenase: lpdA (OIE69_09345), lpdA (OIE69_10015), lpdA (OIE69_28400), lpdA (OIE69_35740).
- 4-Trimethylammoniobutanal => 4-Trimethylammoniobutanoate. 4-Trimethylammoniobutanal + NAD+ + H2O <=> 4-Trimethylammoniobutanoate + NADH + H+ (R03283, EC 1.2.1.3). Catalysed by aldehyde dehydrogenase (NAD+): OIE69_01050, OIE69_01460, OIE69_04765, OIE69_16795, OIE69_27570, OIE69_30810, OIE69_37750, OIE69_38640.
- 4-Trimethylammoniobutanoate => Carnitine. 4-Trimethylammoniobutanoate + 2-Oxoglutarate + Oxygen <=> Carnitine + Succinate + CO2 (R02397, EC 1.14.11.1). Catalysed by gamma-butyrobetaine dioxygenase: OIE69_06270.

The pathway described above: Lysine degradation - Actinacidiphila glaucinigra
KEGG pathway agla00310
Class: Metabolism > Amino acid metabolism
